Dimethylallyl diphosphate biosynthesis in Nocardioides eburneiflavus

Class: Isoprenoid biosynthesis. Proteins placed by automatic annotation (unreviewed entries).

Sub-pathway: dimethylallyl diphosphate from (2E)-4-hydroxy-3-methylbutenyl diphosphate
Step 1 of 1: 4-hydroxy-3-methylbut-2-enyl diphosphate reductase (EC 1.17.7.4). Genes: ispH (EXE59_09225, A0A4Z1CMB7)
  dimethylallyl diphosphate + 2 oxidized [2Fe-2S]-[ferredoxin] + H2O = (2E)-4-hydroxy-3-methylbut-2-enyl diphosphate + 2 reduced [2Fe-2S]-[ferredoxin] + 2 H(+) [RHEA:24825]
  isopentenyl diphosphate + 2 oxidized [2Fe-2S]-[ferredoxin] + H2O = (2E)-4-hydroxy-3-methylbut-2-enyl diphosphate + 2 reduced [2Fe-2S]-[ferredoxin] + 2 H(+) [RHEA:24488]

Sub-pathway: dimethylallyl diphosphate from isopentenyl diphosphate
Step 1 of 1: isopentenyl-diphosphate Delta-isomerase (EC 5.3.3.2). Genes: idi (EXE59_20375, A0A4Z1C6U4)
  isopentenyl diphosphate = dimethylallyl diphosphate [RHEA:23284]
